One subsystem of 16bestgem Ectocarpus crouaniorum 2c MALE, a genome-scale metabolic model of Ectocarpus crouaniorum: 3 reactions and 42 genes.

1. NADH dehydrogenase (ubiquinone)
   NADH [cytosol] + a ubiquinone [cytosol] + 5 H+ [cytosol] <=> 4 H+ [extracellular] + NAD+ [cytosol] + a ubiquinol [cytosol]
   Genes: (E_crouaniorum_2c_M_contig22_6434_1) or (E_crouaniorum_2c_M_contig41_12363_1) or (E_crouaniorum_2c_M_contig39_11515_1) or (E_crouaniorum_2c_M_contig117_1847_1) or (E_crouaniorum_2c_M_contig16_3476_1) or (E_crouaniorum_2c_M_contig117_1852_1) or (E_crouaniorum_2c_M_contig19_4761_1) or (E_crouaniorum_2c_M_contig15_3177_1) or (E_crouaniorum_2c_M_contig4_11654_1) or (E_crouaniorum_2c_M_contig37_11233_1) or (E_crouaniorum_2c_M_contig12_2157_1) or (E_crouaniorum_2c_M_contig5_13742_1) or (E_crouaniorum_2c_M_contig12_2132_1) or (E_crouaniorum_2c_M_contig24_7220_1) or (E_crouaniorum_2c_M_contig6_15601_1) or (E_crouaniorum_2c_M_contig7_16151_1) or (E_crouaniorum_2c_M_contig3_8833_1) or (E_crouaniorum_2c_M_contig42_12646_1) or (E_crouaniorum_2c_M_contig4_12096_1) or (E_crouaniorum_2c_M_contig17_3967_1) or (E_crouaniorum_2c_M_contig19_4618_1) or (E_crouaniorum_2c_M_contig21_6297_1) or (E_crouaniorum_2c_M_contig11_1425_1) or (E_crouaniorum_2c_M_contig11_1586_1) or (E_crouaniorum_2c_M_contig30_9530_1) or (E_crouaniorum_2c_M_contig5_14094_1) or (E_crouaniorum_2c_M_contig4_11654_1 and E_crouaniorum_2c_M_contig42_12698_1 and E_crouaniorum_2c_M_contig3_8833_1) or (E_crouaniorum_2c_M_contig13_2277_1) or (E_crouaniorum_2c_M_contig42_12698_1) or (E_crouaniorum_2c_M_contig23_7071_1) or (E_crouaniorum_2c_M_contig28_8331_1) or (E_crouaniorum_2c_M_contig55_14954_1) or (E_crouaniorum_2c_M_contig59_15127_1) or (E_crouaniorum_2c_M_contig1_672_1) or (E_crouaniorum_2c_M_contig34_10513_1)

2. cyanide-insensitive oxidase
   2 a ubiquinol + dioxygen => 2 a ubiquinone + 2 H2O  (cytosol)
   Genes: (E_crouaniorum_2c_M_contig39_11589_1) or (E_crouaniorum_2c_M_contig110_1833_1 and E_crouaniorum_2c_M_contig42_12521_1)

3. succinate dehydrogenase (ubiquinone)
   a ubiquinone + succinate => a ubiquinol + fumarate  (cytosol)
   Genes: (E_crouaniorum_2c_M_contig2_5692_1) or (E_crouaniorum_2c_M_contig16_3346_1) or (E_crouaniorum_2c_M_contig19_4624_1) or (E_crouaniorum_2c_M_contig36_10946_1) or (E_crouaniorum_2c_M_contig5_13724_1)

Subsystem: aerobic respiration III (alternative oxidase pathway)